Organism: Pseudodesulfovibrio senegalensis. Proteins placed by automatic annotation (unreviewed entries).

Sub-pathway: malonyl-CoA from acetyl-CoA
Step 1 of 1: acetyl-CoA carboxytransferase (EC 2.1.3.15). Genes: F8A88_13830 (A0A6N6N080), F8A88_05710 (A0A6N6N7R7)
  N(6)-carboxybiotinyl-L-lysyl-[protein] + acetyl-CoA = N(6)-biotinyl-L-lysyl-[protein] + malonyl-CoA [RHEA:54728]

Pathway: malonyl-CoA biosynthesis (lipid metabolism) in Pseudodesulfovibrio senegalensis.
